# O-Antigen nucleotide sugar biosynthesis - Mammaliicoccus vitulinus
KEGG pathway mvt00541
Organism: Mammaliicoccus vitulinus (Prokaryotes > Bacteria > Bacilli > Mammaliicoccus)
The steps and any description are KEGG's general ones. This genome's genes are matched to them by orthology.
Class: Metabolism > Glycan biosynthesis and metabolism

UDP-L-FucNAc biosynthesis, UDP-GlcNAc => UDP-L-FucNAc (module M00923, complete in this genome):
(1) UDP-N-acetyl-alpha-D-glucosamine => UDP-2-acetamido-2,6-dideoxy-beta-L-arabino-hexos-4-ulose. UDP-N-acetyl-alpha-D-glucosamine <=> UDP-2-acetamido-2,6-dideoxy-beta-L-arabino-hexos-4-ulose + H2O (R09697, EC 4.2.1.115). Catalysed by UDP-N-acetylglucosamine 4,6-dehydratase: I6J10_00245.
(2) UDP-2-acetamido-2,6-dideoxy-beta-L-arabino-hexos-4-ulose <=> UDP-2-acetamido-2,6-dideoxy-beta-L-lyxo-4-hexulose (R12553, EC 1.1.1.367). Catalysed by UDP-2-acetamido-2,6-beta-L-arabino-hexul-4-ose reductase: I6J10_00250.
(3) UDP-2-acetamido-2,6-dideoxy-beta-L-lyxo-4-hexulose => UDP-2-acetamido-2,6-dideoxy-beta-L-talose. UDP-2-acetamido-2,6-dideoxy-beta-L-lyxo-4-hexulose + NADPH + H+ <=> UDP-2-acetamido-2,6-dideoxy-beta-L-talose + NADP+ (R12552, EC 1.1.1.367). Catalysed by UDP-2-acetamido-2,6-beta-L-arabino-hexul-4-ose reductase: I6J10_00250.
(4) UDP-2-acetamido-2,6-dideoxy-beta-L-talose <=> UDP-N-acetyl-beta-L-fucosamine (R10676, EC 5.1.3.28). Catalysed by UDP-N-acetyl-L-fucosamine synthase: wecB (I6J10_00255).

UDP-ManNAcA biosynthesis, UDP-GlcNAc => UDP-ManNAcA (module M01014, complete in this genome):
(1) UDP-N-acetyl-alpha-D-glucosamine <=> UDP-N-acetyl-D-mannosamine (R00420, EC 5.1.3.14). Catalysed by UDP-N-acetylglucosamine 2-epimerase (non-hydrolysing): wecB (I6J10_07905).
(2) UDP-N-acetyl-D-mannosamine => UDP-N-acetyl-D-mannosaminouronate. UDP-N-acetyl-D-mannosamine + 2 NAD+ + H2O <=> UDP-N-acetyl-D-mannosaminouronate + 2 NADH + 2 H+ (R03317, EC 1.1.1.336). Catalysed by UDP-N-acetyl-D-mannosaminuronic acid dehydrogenase: I6J10_00280, I6J10_02395.

Further reactions:
  UDP-N-acetyl-alpha-D-glucosamine => UDP-2-acetamido-4-dehydro-2,6-dideoxyglucose. UDP-N-acetyl-alpha-D-glucosamine <=> UDP-2-acetamido-4-dehydro-2,6-dideoxyglucose + H2O (R10266, EC 4.2.1.135). Catalysed by UDP-N-acetylglucosamine 4,6-dehydratase: I6J10_00240.
  D-Glucose 1-phosphate <=> UDP-glucose. UTP + D-Glucose 1-phosphate <=> Diphosphate + UDP-glucose (R00289, EC 2.7.7.9). Catalysed by UTP--glucose-1-phosphate uridylyltransferase: galU (I6J10_00215).
  N-Acetyl-alpha-D-glucosamine 1-phosphate => UDP-N-acetyl-alpha-D-glucosamine. UTP + N-Acetyl-alpha-D-glucosamine 1-phosphate <=> Diphosphate + UDP-N-acetyl-alpha-D-glucosamine (R00416, EC 2.7.7.23). Catalysed by bifunctional UDP-N-acetylglucosamine pyrophosphorylase / glucosamine-1-phosphate N-acetyltransferase: glmU (I6J10_11625).

Other genes on the map:
  manA (I6J10_08185): mannose-6-phosphate isomerase, class I [K01809; EC 5.3.1.8]

Modules complete in this genome:
  UDP-L-FucNAc biosynthesis, UDP-GlcNAc => UDP-L-FucNAc (M00923)
  UDP-ManNAcA biosynthesis, UDP-GlcNAc => UDP-ManNAcA (M01014)
